Organism: Mus musculus (translated from human by orthology)

Regulation collected from pathway and interaction resources:
- Cdk16 (Cyclin-dependent kinase 16) acts on [this gene product] [HINT, IntAct, Lit-BM-17, PhosphoSite, RLIMS-P, Sparser, iPTMnet; PMID 22184064, 32707033, 33961781, 26205494]
- Prkaa1 (5'-AMP-activated protein kinase catalytic subunit alpha-1) activates [this gene product] [PhosphoSite, SIGNOR; PMID 26205494, 32098961, 32723157]
- Cdk14 (Cyclin-dependent kinase 14) inhibits [this gene product] [HINT, HPRD, Lit-BM-17, PhosphoSite, SIGNOR, SPIKE, iPTMnet; PMID 19524571, 24794231]
- Cdk1 (Cyclin-dependent kinase 1) inhibits [this gene product] [SIGNOR; PMID 30154440]
- Ar (Androgen receptor) regulates transcription of [this gene product] [HTRIdb; PMID 20610535]
- Foxp3 (Forkhead box protein P3) regulates transcription of [this gene product] [HTRIdb; PMID 20554955]
- Phosphorylation at Thr67 by Cdk14 [PhosphoSite]
- Phosphorylation at Ser71 by Cdk14 [PhosphoSite, SIGNOR; PMID 24794231]; [this gene product] [SIGNOR; PMID 24794231]
- Phosphorylation at Ser73 by Cdk14 [PhosphoSite, SIGNOR; PMID 24794231]; [this gene product] [SIGNOR; PMID 24794231]
- Phosphorylation at Ser83 by Cdk14 [PhosphoSite]
- Phosphorylation at Ser288 by Cdk14 [PhosphoSite]
- Phosphorylation at Ser295 by Cdk14 [PhosphoSite]
- Phosphorylation at Ser326 by Prkaa1 [PhosphoSite, SIGNOR; PMID 32723157]; Prkag2 [SIGNOR; PMID 32723157]; Prkag1 [SIGNOR; PMID 32723157]; Prkag3 [SIGNOR; PMID 32723157]; Prkab1 [SIGNOR; PMID 32723157]; Prkab2 [SIGNOR; PMID 32723157]; Prkaa2 [SIGNOR; PMID 32723157]
- Phosphorylation at Ser336 by Cdk16 [PhosphoSite, RLIMS-P, Sparser; PMID 26205494]
- Binding partners, no direction known: Ywhag [DOMINO, HINT, HPRD, SPIKE; PMID 15324660, 17353931, 17145710]

Target: Ccny
Identifier: Q8BGU5
Protein name: Cyclin-Y